A KEGG organism pathway
Organism: Pseudorca crassidens (false killer whale)
Genes are placed on KEGG's reference pathway by orthology. The organism may not use every step.
Only part of this genome's gene assignments is listed here.

[Reactions]
* 2,4-Diamino-6-nitrotoluene => 4-Acetamido-2-amino-6-nitrotoluene. 2,4-Diamino-6-nitrotoluene + Acetyl-CoA <=> 4-Acetamido-2-amino-6-nitrotoluene + CoA (R08036, EC 2.3.1.5). Catalysed by arylamine N-acetyltransferase: LOC137216156 (137216156).

The pathway described above: Nitrotoluene degradation - Pseudorca crassidens (false killer whale)
KEGG pathway pcrs00633
Class: Metabolism > Xenobiotics biodegradation and metabolism
